Protein translocation > nucleus > nucleocytoplasmic transport > nuclear pore complex (NPC) > cytoplasmic filaments
Helianthus annuus, MapMan bin assignment (PLAZA 5.0)

Identifier: 23.5.1.1.7
Parent bin: Protein translocation > nucleus > nucleocytoplasmic transport > nuclear pore complex (NPC)
Child terms with annotated genes: Protein translocation > nucleus > nucleocytoplasmic transport > nuclear pore complex (NPC) > cytoplasmic filaments > nucleoporin (NUP214) (1); Protein translocation > nucleus > nucleocytoplasmic transport > nuclear pore complex (NPC) > cytoplasmic filaments > nucleoporin (CG1) (1)

Protein translocation > nucleus > nucleocytoplasmic transport > nuclear pore complex (NPC) > cytoplasmic filaments > nucleoporin (NUP214) (1):
HanXRQChr17g0555631

Protein translocation > nucleus > nucleocytoplasmic transport > nuclear pore complex (NPC) > cytoplasmic filaments > nucleoporin (CG1) (1):
- HanXRQChr10g0309261
